Terpenoid backbone biosynthesis in Dielma fastidiosa JC13
Subsystem of AGORA2 Dielma fastidiosa JC13, a genome-scale metabolic model of Dielma fastidiosa JC13, version 2.01. It holds 13 reactions and 7 genes.

1. 1-deoxy-D-xylulose 5-phosphate synthase (DXPS), EC 4.1.3.37
   Glyceraldehyde 3-phosphate + H+ + Pyruvate → CO2 + 1-deoxy-D-xylulose 5-phosphate  (cytosol)
   Genes: DAHG_RS17225

2. 1-deoxy-D-xylulose reductoisomerase, reversible (DXPRIr), EC 1.1.1.267
   1-deoxy-D-xylulose 5-phosphate + H+ + NADPH ⇌ 2-C-methyl-D-erythritol 4-phosphate + NADP+  (cytosol)
   Genes: DAHG_RS07570

3. 2-C-methyl-D-erythritol 4-phosphate cytidylyltransferase (MEPCT), EC 2.7.7.60
   2-C-methyl-D-erythritol 4-phosphate + CTP + H+ → 4-(cytidine 5-diphospho)-2-C-methyl-D-erythritol + Diphosphate  (cytosol)
   Genes: DAHG_RS05015

4. 4-(cytidine 5-diphospho)-2-C-methyl-D-erythritol kinase (CDPMEK), EC 2.7.1.148
   4-(cytidine 5-diphospho)-2-C-methyl-D-erythritol + ATP → 2-phospho-4-(cytidine 5-diphospho)-2-C-methyl-D-erythritol + ADP + H+  (cytosol)
   Genes: DAHG_RS19625

5. 2-C-methyl-D-erythritol 2,4-cyclodiphosphate synthase (MECDPS), EC 4.6.1.12
   2-phospho-4-(cytidine 5-diphospho)-2-C-methyl-D-erythritol → 2-C-methyl-D-erythritol 2,4-cyclodiphosphate + CMP  (cytosol)
   Genes: DAHG_RS15000

6. 2C-methyl-D-erythritol 2,4 cyclodiphosphate dehydratase (MECDPDH2), EC 1.17.7.1
   2-C-methyl-D-erythritol 2,4-cyclodiphosphate + NADH → 1-hydroxy-2-methyl-2-(E)-butenyl 4-diphosphate + H2O + NAD+  (cytosol)
   Genes: DAHG_RS17470

7. 1-hydroxy-2-methyl-2-(E)-butenyl 4-diphosphate reductase (dmpp) (DMPPS), EC 1.17.1.2
   1-hydroxy-2-methyl-2-(E)-butenyl 4-diphosphate + H+ + NADH → Dimethylallyl diphosphate + H2O + NAD+  (cytosol)
   Genes: DAHG_RS17500

8. 4-hydroxy-3-methylbut-2-enyl diphosphate reductase (NADP), reversible (DMPPS2r), EC 1.17.1.2
   1-hydroxy-2-methyl-2-(E)-butenyl 4-diphosphate + H+ + NADPH ⇌ Dimethylallyl diphosphate + H2O + NADP+  (cytosol)
   Genes: DAHG_RS17500

9. 1-hydroxy-2-methyl-2-(E)-butenyl 4-diphosphate reductase (ipdp) (IPDPS), EC 1.17.1.2
   1-hydroxy-2-methyl-2-(E)-butenyl 4-diphosphate + H+ + NADH → H2O + Isopentenyl diphosphate + NAD+  (cytosol)
   Genes: DAHG_RS17500

10. all-trans-Heptaprenyltransferase (HETT), EC 2.5.1.90
   all-trans-Heptaprenyl diphosphate + Isopentenyl diphosphate → all-trans-Octaprenyl diphosphate + Diphosphate  (cytosol)

11. trans-hexaprenyltranstransferase (HEXTT), EC 2.5.1.30
   all-trans-Hexaprenyl diphosphate + Isopentenyl diphosphate → all-trans-Heptaprenyl diphosphate + Diphosphate  (cytosol)

12. Hexaprenyl-pyrophosphate-synthase (IPFPHS), EC 2.5.1.83
   Farnesyl diphosphate + 3 Isopentenyl diphosphate → all-trans-Hexaprenyl diphosphate + 3 Diphosphate  (cytosol)

13. isopentenyl-diphosphateNAD(P)+ oxidoreductase (IPDPS2), EC 1.17.1.2
   1-hydroxy-2-methyl-2-(E)-butenyl 4-diphosphate + H+ + NADPH → H2O + Isopentenyl diphosphate + NADP+  (cytosol)
   Genes: DAHG_RS17500

Genes: DAHG_RS19625, DAHG_RS17500, DAHG_RS07570, DAHG_RS17225, DAHG_RS17470, DAHG_RS15000, DAHG_RS05015